Pyridoxal 5'-phosphate biosynthesis in Fusarium oxysporum f. sp. raphani 54005

Class: Cofactor biosynthesis. Proteins placed by automatic annotation (unreviewed entries).

Member: pyridoxal 5'-phosphate synthase (glutamine hydrolyzing) (EC 4.3.3.6). Genes: FOQG_10275 (X0C4W7)
  aldehydo-D-ribose 5-phosphate + D-glyceraldehyde 3-phosphate + L-glutamine = pyridoxal 5'-phosphate + L-glutamate + phosphate + 3 H2O + H(+) [RHEA:31507]
